Organism: Dendronalium phyllosphericum CENA369. Proteins placed by automatic annotation (unreviewed entries).

Member. Genes: hypF (I8752_32585, A0A8J7I7J9)
  C-terminal L-cysteinyl-[HypE protein] + carbamoyl phosphate + ATP + H2O = C-terminal S-carboxamide-L-cysteinyl-[HypE protein] + AMP + phosphate + diphosphate + H(+) [RHEA:55636]

Pathway: [NiFe] hydrogenase maturation (protein modification) in Dendronalium phyllosphericum CENA369.
